DTTP biosynthesis in Bradyrhizobium lablabi

Class: Pyrimidine metabolism. Proteins placed by automatic annotation (unreviewed entries).

Member: thymidylate synthase (EC 2.1.1.45). Genes: thyA (CQ14_36585, A0A0R3MWG3), thyA (SAMN05444159_2142, A0A1M6NWP3)
  dUMP + (6R)-5,10-methylene-5,6,7,8-tetrahydrofolate = 7,8-dihydrofolate + dTMP [RHEA:12104]
